A KEGG organism pathway
Organism: Dermacentor albipictus (winter tick) (Eukaryotes > Animals > other Arthropods > Chelicerates)
Projected from a reference pathway through KEGG orthologs, so not all of it need apply to this organism.

Interactions and regulation (reference wiring, genes placed by orthology):
135920178 [VAMP2] activates Syx1A/135912547 [STX1A].
135914197 [VAMP4] activates Syx1A/135912547 [STX1A].
135914197 [VAMP4] activates the complex of Syx16 + Syx6 + Vti1b/Vti1a.
Ykt6 activates the complex of Vti1b/Vti1a + Syx8.
135912752 [BET1]/135917294 [BET1]/135917986 [BET1] activates the complex of Sec22 + Membrin + Syx5.
Sec22 activates the complex of Sec20 + Use1 + Syx18/135907890 [STX18].

Genes:
Syx1A (135904629): (RefSeq) syntaxin-1A isoform X1 [K04560]
135912547: syntaxin-1A-like isoform X1 [K04560]
Syx16 (135903009): (RefSeq) syntaxin-16 [K08489]
Syx5 (135895962): (RefSeq) syntaxin-5 isoform X1 [K08490]
Syx17 (135897265): (RefSeq) syntaxin-17 [K08491]
Syx18 (135901402): (RefSeq) syntaxin-18 [K08492]
135907890: syntaxin-18-like [K08492]
Vti1b (135902566): (RefSeq) vesicle transport through interaction with t-SNAREs homolog 1B [K08493]
Vti1a (139051398): (RefSeq) vesicle transport through interaction with t-SNAREs homolog 1A isoform X1 [K08493]
Gos28 (135912561): (RefSeq) Golgi SNAP receptor complex member 1 isoform X1 [K08495]
Membrin (135908356): (RefSeq) Golgi SNAP receptor complex member 2 [K08496]
Sec20 (139054334): (RefSeq) vesicle transport protein SEC20 [K08497]
Syx6 (135914974): (RefSeq) syntaxin-6 [K08498]
Syx8 (135903534): (RefSeq) syntaxin-8 isoform X1 [K08501]
135912752: BET1-like protein [K08504]
135917294: BET1 homolog [K08504]
135917986: BET1-like protein [K08504]
Use1 (135919425): (RefSeq) vesicle transport protein USE1 isoform X1 [K08507]
Snap29 (135918282): (RefSeq) synaptosomal-associated protein 29 [K08509]
135920178: vesicle-associated membrane protein 3-like isoform X1 [K13504]
135914197: vesicle-associated membrane protein 4-like [K08513]
135907728: vesicle-associated membrane protein 7-like [K08515]
Vamp7 (139060972): (RefSeq) vesicle-associated membrane protein 7 [K08515]
Ykt6 (135907943): (RefSeq) synaptobrevin homolog YKT6 [K08516]
Sec22 (135906306): (RefSeq) vesicle-trafficking protein SEC22b [K08517]

The pathway described above: SNARE interactions in vesicular transport - Dermacentor albipictus (winter tick)
KEGG pathway dalb04130
Class: Genetic Information Processing > Folding, sorting and degradation
